NADH dehydrogenase in Candidatus Thiodictyon syntrophicum Cad16T

Genome GCF_002813775.1 (Gammaproteobacteria); 14 of 15 orthologous groups present.

- NuoB, NADH:ubiquinone oxidoreductase 20 kD subunit (chain B) or related Fe-S oxidoreductase (COG0377; EC 7.1.1.2): THSYN_RS24635 (WP_100921475.1, 158 aa)
- NuoD, NADH:ubiquinone oxidoreductase 49 kD subunit (chain D) (COG0649; EC 7.1.1.2): THSYN_RS24625 (WP_100921473.1, 419 aa)
- NuoK, NADH:ubiquinone oxidoreductase subunit 11 or 4L (chain K) (COG0713; EC 7.1.1.2): THSYN_RS24590 (WP_100921467.1, 101 aa)
- NuoA, NADH:ubiquinone oxidoreductase subunit 3 (chain A) (COG0838; EC 7.1.1.2): THSYN_RS24640 (WP_100921476.1, 118 aa)
- NuoJ, NADH:ubiquinone oxidoreductase subunit 6 (chain J) (COG0839; EC 7.1.1.2): THSYN_RS24595 (WP_100921468.1, 214 aa)
- NuoC, NADH:ubiquinone oxidoreductase 27 kD subunit (chain C) (COG0852; EC 7.1.1.2): THSYN_RS12775 (WP_236848944.1, 521 aa), THSYN_RS24630 (WP_100921474.1, 239 aa)
- NuoH, NADH:ubiquinone oxidoreductase subunit 1 (chain H) (COG1005; EC 7.1.1.2): THSYN_RS24605 (WP_100921470.1, 344 aa)
- NuoN, NADH:ubiquinone oxidoreductase subunit 2 (chain N) (COG1007; EC 7.1.1.2): THSYN_RS24570 (WP_100921463.1, 478 aa)
- NuoM, NADH:ubiquinone oxidoreductase subunit 4 (chain M) (COG1008; EC 7.1.1.2): THSYN_RS24580 (WP_100921465.1, 525 aa)
- NuoL, Membrane H+-translocase/NADH:ubiquinone oxidoreductase subunit 5 (chain L)/Multisubunit Na+/H+ antiporter, MnhA subunit (COG1009; EC 7.1.1.2): THSYN_RS14720 (WP_100919807.1, 935 aa), THSYN_RS24585 (WP_100921466.1, 668 aa), THSYN_RS29510 (WP_100922689.1, 549 aa)
- NuoG, NADH dehydrogenase/NADH:ubiquinone oxidoreductase 75 kD subunit (chain G) (COG1034; EC 7.1.1.2): THSYN_RS09605 (WP_100918943.1, 243 aa), THSYN_RS22820 (WP_100921160.1, 239 aa), THSYN_RS24610 (WP_100921471.1, 791 aa)
- NuoI, Formate hydrogenlyase subunit 6/NADH:ubiquinone oxidoreductase 23 kD subunit (chain I) (COG1143; EC 7.1.1.2): THSYN_RS04390 (WP_100918068.1, 1199 aa), THSYN_RS19780 (WP_100920639.1, 82 aa), THSYN_RS24600 (WP_100921469.1, 163 aa)
- NuoF, NADH:ubiquinone oxidoreductase, NADH-binding 51 kD subunit (chain F) (COG1894; EC 7.1.1.2): THSYN_RS09590 (WP_100918940.1, 537 aa), THSYN_RS22825 (WP_100921161.1, 612 aa), THSYN_RS24615 (WP_100922575.1, 427 aa), THSYN_RS33190 (WP_100923295.1, 515 aa)
- NuoE, NADH:ubiquinone oxidoreductase 24 kD subunit (chain E) (COG1905; EC 7.1.1.2): THSYN_RS09585 (WP_100918939.1, 166 aa), THSYN_RS09590 (WP_100918940.1, 537 aa), THSYN_RS22825 (WP_100921161.1, 612 aa), THSYN_RS24620 (WP_100921472.1, 175 aa), THSYN_RS33195 (WP_100923296.1, 167 aa)
Not found in this genome: NDUFA12 (COG3761)
